Tooth Abnormalities
Mus musculus, Rat Genome Database disease ontology annotations

Congenital absence of or defects in structures of the teeth.

Identifier: DOID:9009007
Synonyms: Odontome; teeth abnormalities; teeth abnormality; tooth abnormality
Parent terms: is a tooth disease; is a Stomatognathic System Abnormalities
Child terms with annotated genes: tooth agenesis (79); temtamy preaxial brachydactyly syndrome (1); oculodentodigital dysplasia (2); Nance-Horan syndrome (1); lobodontia (1); STAD syndrome (1); auroneurodental syndrome (1); blepharocheilodontic syndrome (2); anterior segment dysgenesis 4 (1); autosomal dominant congenital deafness with onychodystrophy (1); LADD syndrome (3); CODAS syndrome (1); Weyers acrofacial dysostosis (2); Larsen syndrome (4); KBG syndrome (6); dentinogenesis imperfecta (8); dental enamel hypoplasia (54); dentin dysplasia (4); DEVELOPMENTAL DELAY WITH DYSMORPHIC FACIES AND DENTAL ANOMALIES (1); Odontodysplasia (3); Craniosynostosis and Dental Anomalies (1); Taurodontism (5); Dilated Cardiomyopathy with Woolly Hair, Keratoderma, and Tooth Agenesis (1); Diastema (4); Taurodontism, Microdontia, and Dens Invaginatus (1); Fused Teeth (3); Congenital Deafness with Inner Ear Agenesis, Microtia, and Microdontia (1); Oculoskeletodental Syndrome (1); Supernumerary Tooth (8); HYPOTONIA, ATAXIA, DEVELOPMENTAL DELAY, AND TOOTH ENAMEL DEFECT SYNDROME (1)
Evidence codes: ISO sequence orthology

Genes annotated directly (10):
- Lrp4 (low density lipoprotein receptor-related protein 4): ISO from CTD PMID:16207730
- Pax6 (paired box 6): ISO from CTD PMID:7559133
- Tmco1 (transmembrane and coiled-coil domains 1): ISO from CTD PMID:20018682
- Pitx2 (paired-like homeodomain transcription factor 2): ISO from CTD PMID:10499585
- Ank (progressive ankylosis): ISO from CTD PMID:18027777
- Runx2 (runt related transcription factor 2): ISO from CTD PMID:14688224
- Fgfr2 (fibroblast growth factor receptor 2): ISO from CTD PMID:10631169
- Slc39a13 (solute carrier family 39 (metal ion transporter), member 13): ISO from CTD PMID:18985159
- Msx1 (msh homeobox 1): ISO from CTD PMID:14630905
- Tbx3 (T-box 3): ISO from CTD PMID:9207801

Further genes annotated to more specific terms (178):
Vps54, Traf6, Mvk, Sbds, Amtn, Dpagt1, Tspear, Dlx3, Notch3, Irf6, Scn5a, Trp63, Acp4, Pop1, Six3, Fam20c, Mecp2, Fat4, Tra2b, Tymp, Pten, Rigi, Chek2, Evc2, Sall1,
Dsp, Polr3a, Ltbp3, Ascl5, Exoc2, Cst6, Kif4, Hmgn2, Ctnnb1, Kif5b, Grem2, Ambn, Aak1, Wnt10b, Dst, Naa80, Ptch1, Slc10a7, Ryr1, Odaph, Dspp, Amelx, Tyr, Atp1a3, Sack1h,
Zbtb20, Mia3, Cnnm4, Tbx1, Evc, Ctnnd1, Edaradd, Wnt10a, Nhs, Setd5, Shh, Klk4, Vps4b, Lamb3, Camk2a, Polr3gl, Mrtfb, Polr3b, Mmp20, Rogdi, Chst3, Csnk2a1, Chd2, Huwe1, Antxr1,
Hycc1, Wdr72, Ebf3, Pex6, Grin2a, Sp6, Edar, Trpc5, Braf, Lrp6, Lef1, Cftr, Gzf1, Fgf3, Dkk1, Kmt5b, Gja1, Bmp2, Grhl3, Ctbp1, Ep300, Gatad1, Tgfbr2, Eda2r, Gli3,
Irx5, Ctsk, Lonp1, Ntrk1, Dennd5b, Enam, Foxa2, Mmp13, Fgfr3, Smoc2, Eda, Kat6b, Col4a1, Chchd2l2, Map2k1, Col1a2, Adcy2, Brf1, Lemd2, Plxna1, Meis2, Pex1, Col11a2, Col17a1, Axin2,
Atp6v1b2, Adnp, Bmp4, Pik3c2a, Nfkbia, Ssu2, Bap1, Col1a1, Stxbp1, Pax9, Wwox, Mtor, Ofd1, Pex26, Ifih1, Slc24a4, Elmod3, Ikbkg, Mmp9, Ctnna1, Arid1b, Dhdds, Plcg1, Fgf10, Trip11,
Col7a1, Ptbp1, Ankrd11, Col2a1, Cdh1, Pth1r, Kcnq2, Ttf2, Galns, Chsy1, Seh1l, Ift172, Gpr68, Psph, Pcnt, Relt, Flnb, Satb1, Bmpr2, Kdf1, Chd7, Ubap1l, Phip, Il11ra1, Rps6ka3,
Fam20a, Actb, Itgb6
